Sulfur metabolism in Streptomyces pathocidini NRRL B 24287
Subsystem of EMBL GEMs Streptomyces pathocidini NRRL B 24287, a genome-scale metabolic model of Streptomyces pathocidini NRRL B 24287. It holds 3 reactions and 1 gene.
The model file names no subsystems; reactions are grouped by the subsystem or pathway that their identifiers have in BiGG, VMH, KEGG or MetaCyc, so a group may be only a fragment of its pathway.

reaction | equation | compartment | EC | gene rule | PMID
FDMOtau: FMNH2 dependent monooxygenase | Reduced FMN + O2 + Taurine -> Aminoacetaldehyde + FMN + H+ + H2O + Sulfite | cytosol | - | WP_055472212.1 | -
SULR3: Sulfite reductase (ferredoxin dependent) | 8 H+ + Sulfite + 3 Ferredoxin (reduced form 4:2) -> 3 H2O + Hydrogen sulfide + 3 Ferredoxin (oxidized form 4:2) | cytosol | - | - | -
TSULR3e: Thiosulfate Reductase | 2 Reduced glutathione + Thiosulfate <-> Oxidized glutathione + Hydrogen sulfide + Sulfite | cytosol | 2.8.1.3 | - | -